ecYeastGEM_batch (ecModels, model): Glutathione metabolism
Organism: Saccharomyces cerevisiae S288C
60 reactions and 28 genes.

- ATP + L-cysteine + L-glutamate + 2.726e-08 prot_P32477 => ADP + H+ + L-gamma-glutamyl-L-cysteine + phosphate in the cytoplasm. gamma-glutamylcysteine synthetase (No1), encoded by GSH1 [YJL101C].
- ATP + L-gamma-glutamyl-L-cysteine + L-glycine + 2.1368e-05 prot_Q08220 => ADP + glutathione + H+ + phosphate in the cytoplasm. glutathione synthetase (No1), encoded by GSH2 [YOL049W].
- glutathione + L-alanine + 1.5432e-06 prot_Q05902 => L-cysteinylglycine + L-gamma-glutamyl-L-alanine in the cytoplasm. g-glutamyltransferase (No1), encoded by ECM38 [YLR299W].
- 2 glutathione + hydrogen peroxide => pmet_r_0483 in the cytoplasm. glutathione peridoxase (arm), encoded by URE2 [YNL229C] or GPX2 [YBR244W] or GRX1 [YCL035C] or GRX2 [YDR513W] or HYR1 [YIR037W] or GPX1 [YKL026C].
- pmet_r_0483 + 4.1459e-07 prot_P23202 => glutathione disulfide + 2 H2O in the cytoplasm. glutathione peridoxase (No1), encoded by URE2 [YNL229C].
- glutathione disulfide + H+ + NADPH => pmet_r_0481 in the cytoplasm. glutathione oxidoreductase (arm), encoded by (GRX1 [YCL035C] and GLR1 [YPL091W]) or (GRX3 [YDR098C] and GLR1 [YPL091W]) or (GRX2 [YDR513W] and GLR1 [YPL091W]) or (GRX4 [YER174C] and GLR1 [YPL091W]).
- pmet_r_0481 + 3.0864e-07 prot_P25373 + 3.0864e-07 prot_P41921 => 2 glutathione + NADP(+) in the cytoplasm. glutathione oxidoreductase (No1), encoded by GRX1 [YCL035C] and GLR1 [YPL091W].
- D-glucose 6-phosphate + NADP(+) + 4.3897e-07 prot_P11412 => 6-O-phosphono-D-glucono-1,5-lactone + H+ + NADPH in the cytoplasm. glucose 6-phosphate dehydrogenase (No1), encoded by ZWF1 [YNL241C].
- isocitrate + NADP(+) + 4.7646e-06 prot_P41939 => 2-oxoglutarate + CO2 + NADPH in the cytoplasm. isocitrate dehydrogenase (NADP) (No1), encoded by IDP2 [YLR174W].
- 2-oxoglutarate + CO2 + NADPH + 3.858e-06 prot_P41939 => isocitrate + NADP(+) in the cytoplasm. isocitrate dehydrogenase (NADP) (reversible) (No1), encoded by IDP2 [YLR174W].
- 6-phospho-D-gluconate + NADP(+) => pmet_r_0889 in the cytoplasm. phosphogluconate dehydrogenase (arm), encoded by GND2 [YGR256W] or GND1 [YHR183W].
- pmet_r_0889 + 7.6313e-06 prot_P53319 => CO2 + D-ribulose 5-phosphate + NADPH in the cytoplasm. phosphogluconate dehydrogenase (No1), encoded by GND2 [YGR256W].
- pmet_r_0889 + 7.6313e-06 prot_P38720 => CO2 + D-ribulose 5-phosphate + NADPH in the cytoplasm. phosphogluconate dehydrogenase (No2), encoded by GND1 [YHR183W].
- pmet_r_0481 + 3.0864e-07 prot_P41921 + 3.0864e-07 prot_Q03835 => 2 glutathione + NADP(+) in the cytoplasm. glutathione oxidoreductase (No2), encoded by GRX3 [YDR098C] and GLR1 [YPL091W].
- pmet_r_0481 + 3.0864e-07 prot_P41921 + 3.0864e-07 prot_P17695 => 2 glutathione + NADP(+) in the cytoplasm. glutathione oxidoreductase (No3), encoded by GRX2 [YDR513W] and GLR1 [YPL091W].
- pmet_r_0481 + 3.0864e-07 prot_P41921 + 3.0864e-07 prot_P32642 => 2 glutathione + NADP(+) in the cytoplasm. glutathione oxidoreductase (No4), encoded by GRX4 [YER174C] and GLR1 [YPL091W].
- pmet_r_0483 + 4.1459e-07 prot_P38143 => glutathione disulfide + 2 H2O in the cytoplasm. glutathione peridoxase (No2), encoded by GPX2 [YBR244W].
- 2.9026e-07 prot_P25373 + pmet_r_0483 => glutathione disulfide + 2 H2O in the cytoplasm. glutathione peridoxase (No3), encoded by GRX1 [YCL035C].
- 2.9026e-07 prot_P17695 + pmet_r_0483 => glutathione disulfide + 2 H2O in the cytoplasm. glutathione peridoxase (No4), encoded by GRX2 [YDR513W].
- pmet_r_0483 + 2.9026e-07 prot_P40581 => glutathione disulfide + 2 H2O in the cytoplasm. glutathione peridoxase (No5), encoded by HYR1 [YIR037W].
- pmet_r_0483 + 4.1459e-07 prot_P36014 => glutathione disulfide + 2 H2O in the cytoplasm. glutathione peridoxase (No6), encoded by GPX1 [YKL026C].
- glutathione disulfide [mitochondrion] + H+ [mitochondrion] + NADPH [mitochondrion] + 3.0864e-07 prot_P41921 [cytoplasm] + 3.0864e-07 prot_Q02784 [cytoplasm] => 2 glutathione [mitochondrion] + NADP(+) [mitochondrion]. glutathione oxidoreductase (No1), encoded by GRX5 [YPL059W] and GLR1 [YPL091W].
- isocitrate [mitochondrion] + NADP(+) [mitochondrion] + 9.9206e-06 prot_P21954 [cytoplasm] => 2-oxoglutarate [mitochondrion] + CO2 [mitochondrion] + NADPH [mitochondrion]. isocitrate dehydrogenase (No1), encoded by IDP1 [YDL066W].
- isocitrate [peroxisome] + NADP(+) [peroxisome] + 4.7646e-06 prot_P53982 [cytoplasm] => 2-oxoglutarate [peroxisome] + CO2 [peroxisome] + NADPH [peroxisome]. isocitrate dehydrogenase (NADP+), peroxisomal (No1), encoded by IDP3 [YNL009W].
- H+ + ornithine + 6.6138e-05 prot_P08432 => CO2 + putrescine in the cytoplasm. ornithine decarboxylase (No1), encoded by SPE1 [YKL184W].
- putrescine + S-adenosylmethioninamine + 0.0001462 prot_Q12074 => 5'-S-methyl-5'-thioadenosine + H+ + spermidine in the cytoplasm. spermidine synthase (No1), encoded by SPE3 [YPR069C].
- S-adenosylmethioninamine + spermidine + 8.6806e-06 prot_Q12455 => 5'-S-methyl-5'-thioadenosine + H+ + spermine in the cytoplasm. spermine synthase (No1), encoded by SPE4 [YLR146C].
- ADP + H+ + TRX1 => pmet_r_0974 in the cytoplasm. ribonucleotide reductase (arm), encoded by RNR1 [YER070W] or RNR4 [YGR180C] or RNR3 [YIL066C] or RNR2 [YJL026W].
- pmet_r_0974 + 0.00095785 prot_P21524 => dADP + H2O + TRX1 disulphide in the cytoplasm. ribonucleotide reductase (No1), encoded by RNR1 [YER070W].
- pmet_r_0974 + 0.00095785 prot_P49723 => dADP + H2O + TRX1 disulphide in the cytoplasm. ribonucleotide reductase (No2), encoded by RNR4 [YGR180C].
- pmet_r_0974 + 0.00095785 prot_P21672 => dADP + H2O + TRX1 disulphide in the cytoplasm. ribonucleotide reductase (No3), encoded by RNR3 [YIL066C].
- pmet_r_0974 + 0.00095785 prot_P09938 => dADP + H2O + TRX1 disulphide in the cytoplasm. ribonucleotide reductase (No4), encoded by RNR2 [YJL026W].
- ADP + H+ + TRX1 => pmet_r_0975 in the nucleus. ribonucleotide reductase (arm), encoded by RNR1 [YER070W] or RNR4 [YGR180C] or RNR3 [YIL066C] or RNR2 [YJL026W].
- 0.00095785 prot_P21524 [cytoplasm] + pmet_r_0975 [nucleus] => dADP [nucleus] + H2O [nucleus] + TRX1 disulphide [nucleus]. ribonucleotide reductase (No1), encoded by RNR1 [YER070W].
- 0.00095785 prot_P49723 [cytoplasm] + pmet_r_0975 [nucleus] => dADP [nucleus] + H2O [nucleus] + TRX1 disulphide [nucleus]. ribonucleotide reductase (No2), encoded by RNR4 [YGR180C].
- 0.00095785 prot_P21672 [cytoplasm] + pmet_r_0975 [nucleus] => dADP [nucleus] + H2O [nucleus] + TRX1 disulphide [nucleus]. ribonucleotide reductase (No3), encoded by RNR3 [YIL066C].
- 0.00095785 prot_P09938 [cytoplasm] + pmet_r_0975 [nucleus] => dADP [nucleus] + H2O [nucleus] + TRX1 disulphide [nucleus]. ribonucleotide reductase (No4), encoded by RNR2 [YJL026W].
- CDP + H+ + TRX1 => pmet_r_0976 in the cytoplasm. ribonucleotide reductase (arm), encoded by RNR1 [YER070W] or RNR4 [YGR180C] or RNR3 [YIL066C] or RNR2 [YJL026W].
- 0.00095785 prot_P21524 + pmet_r_0976 => dCDP + H2O + TRX1 disulphide in the cytoplasm. ribonucleotide reductase (No1), encoded by RNR1 [YER070W].
- 0.00095785 prot_P49723 + pmet_r_0976 => dCDP + H2O + TRX1 disulphide in the cytoplasm. ribonucleotide reductase (No2), encoded by RNR4 [YGR180C].
- 0.00095785 prot_P21672 + pmet_r_0976 => dCDP + H2O + TRX1 disulphide in the cytoplasm. ribonucleotide reductase (No3), encoded by RNR3 [YIL066C].
- 0.00095785 prot_P09938 + pmet_r_0976 => dCDP + H2O + TRX1 disulphide in the cytoplasm. ribonucleotide reductase (No4), encoded by RNR2 [YJL026W].
- CDP + H+ + TRX1 => pmet_r_0977 in the nucleus. ribonucleotide reductase (arm), encoded by RNR1 [YER070W] or RNR4 [YGR180C] or RNR3 [YIL066C] or RNR2 [YJL026W].
- 0.00095785 prot_P21524 [cytoplasm] + pmet_r_0977 [nucleus] => dCDP [nucleus] + H2O [nucleus] + TRX1 disulphide [nucleus]. ribonucleotide reductase (No1), encoded by RNR1 [YER070W].
- 0.00095785 prot_P49723 [cytoplasm] + pmet_r_0977 [nucleus] => dCDP [nucleus] + H2O [nucleus] + TRX1 disulphide [nucleus]. ribonucleotide reductase (No2), encoded by RNR4 [YGR180C].
- 0.00095785 prot_P21672 [cytoplasm] + pmet_r_0977 [nucleus] => dCDP [nucleus] + H2O [nucleus] + TRX1 disulphide [nucleus]. ribonucleotide reductase (No3), encoded by RNR3 [YIL066C].
- 0.00095785 prot_P09938 [cytoplasm] + pmet_r_0977 [nucleus] => dCDP [nucleus] + H2O [nucleus] + TRX1 disulphide [nucleus]. ribonucleotide reductase (No4), encoded by RNR2 [YJL026W].
- GDP + H+ + TRX1 => pmet_r_0978 in the cytoplasm. ribonucleotide reductase (arm), encoded by RNR1 [YER070W] or RNR4 [YGR180C] or RNR3 [YIL066C] or RNR2 [YJL026W].
- 0.00095785 prot_P21524 + pmet_r_0978 => dGDP + H2O + TRX1 disulphide in the cytoplasm. ribonucleotide reductase (No1), encoded by RNR1 [YER070W].
- 0.00095785 prot_P49723 + pmet_r_0978 => dGDP + H2O + TRX1 disulphide in the cytoplasm. ribonucleotide reductase (No2), encoded by RNR4 [YGR180C].
- 0.00095785 prot_P21672 + pmet_r_0978 => dGDP + H2O + TRX1 disulphide in the cytoplasm. ribonucleotide reductase (No3), encoded by RNR3 [YIL066C].
- 0.00095785 prot_P09938 + pmet_r_0978 => dGDP + H2O + TRX1 disulphide in the cytoplasm. ribonucleotide reductase (No4), encoded by RNR2 [YJL026W].
- GDP + H+ + TRX1 => pmet_r_0979 in the nucleus. ribonucleotide reductase (arm), encoded by RNR1 [YER070W] or RNR4 [YGR180C] or RNR3 [YIL066C] or RNR2 [YJL026W].
- 0.00095785 prot_P21524 [cytoplasm] + pmet_r_0979 [nucleus] => dGDP [nucleus] + H2O [nucleus] + TRX1 disulphide [nucleus]. ribonucleotide reductase (No1), encoded by RNR1 [YER070W].
- 0.00095785 prot_P49723 [cytoplasm] + pmet_r_0979 [nucleus] => dGDP [nucleus] + H2O [nucleus] + TRX1 disulphide [nucleus]. ribonucleotide reductase (No2), encoded by RNR4 [YGR180C].
- 0.00095785 prot_P21672 [cytoplasm] + pmet_r_0979 [nucleus] => dGDP [nucleus] + H2O [nucleus] + TRX1 disulphide [nucleus]. ribonucleotide reductase (No3), encoded by RNR3 [YIL066C].
- 0.00095785 prot_P09938 [cytoplasm] + pmet_r_0979 [nucleus] => dGDP [nucleus] + H2O [nucleus] + TRX1 disulphide [nucleus]. ribonucleotide reductase (No4), encoded by RNR2 [YJL026W].
- NADPH + TRX1 disulphide => pmet_r_1039 in the mitochondrion. thioredoxin reductase (NADPH) (arm), encoded by (TRX3 [YCR083W] and TRR2 [YHR106W]) or (TRX3 [YCR083W] and GLR1 [YPL091W]).
- 8.3417e-06 prot_P25372 [cytoplasm] + pmet_r_1039 [mitochondrion] + 8.3417e-06 prot_P38816 [cytoplasm] => NADP(+) [mitochondrion] + TRX1 [mitochondrion]. thioredoxin reductase (NADPH) (No1), encoded by TRX3 [YCR083W] and TRR2 [YHR106W].
- 3.0864e-07 prot_P41921 [cytoplasm] + 3.0864e-07 prot_P25372 [cytoplasm] + pmet_r_1039 [mitochondrion] => NADP(+) [mitochondrion] + TRX1 [mitochondrion]. thioredoxin reductase (NADPH) (No2), encoded by TRX3 [YCR083W] and GLR1 [YPL091W].

Genes: ECM38, GSH1, ZWF1, GRX1, GLR1, GRX3, GRX2, GRX4, GRX5, URE2, GPX2, HYR1, GPX1, GSH2, IDP2, IDP3, SPE1, GND2, GND1, RNR1, RNR4, RNR3, RNR2, SPE3, SPE4, TRX3, TRR2, IDP1